Lipoprotein biosynthesis (diacylglyceryl transfer) in Peptoniphilus harei ACS-146-V-Sch2b

Class: Protein modification. Proteins placed by automatic annotation (unreviewed entries).

Member: phosphatidylglycerol--prolipoprotein diacylglyceryl transferase (EC 2.5.1.145). Genes: lgt (HMPREF9286_1001, E4KYF0)
  L-cysteinyl-[prolipoprotein] + a 1,2-diacyl-sn-glycero-3-phospho-(1'-sn-glycerol) = an S-1,2-diacyl-sn-glyceryl-L-cysteinyl-[prolipoprotein] + sn-glycerol 1-phosphate + H(+) [RHEA:56712]
